Organism: Manihot esculenta
Source: MapMan bin assignment (MapMan store resource 540)

Genes assigned to this bin (2):
- LOC110621041 (protein BUD31 homolog 1)
- LOC110625986 (protein BUD31 homolog 1)

MapMan bin: RNA processing > pre-RNA splicing > spliceosome-associated non-snRNP MOS4-associated complex (MAC) > associated components > component Bud31
Identifier: 16.1.3.2.9
Parent bin: RNA processing > pre-RNA splicing > spliceosome-associated non-snRNP MOS4-associated complex (MAC) > associated components
